Mucin type O-glycan biosynthesis - Colius striatus (speckled mousebird)
KEGG pathway csti00512
Organism: Colius striatus (speckled mousebird) (Eukaryotes > Animals > Birds > other Telluraves)
Projected from a reference pathway through KEGG orthologs, so not all of it need apply to this organism.
Class: Metabolism > Glycan biosynthesis and metabolism

O-glycans are a class of glycans that modify serine or threonine residues of proteins. Biosynthesis of O-glycans starts from the transfer of N-acetylgalactosamine (GalNAc) to serine or threonine. The first GalNAc may be extended with sugars including galactose, N-acetylglucosamine, fucose, or sialic acid, but not mannose, glucose, or xylose. Depending on the sugars added, there are four common O-glycan core structures, cores 1 through 4, and an additional four, cores 5 though 8. Mucins are highly O-glycosylated glycoproteins ubiquitous in mucous secretions on cell surfaces and in body fluids. Mucin O-glycans can be branched, and many sugars or groups of sugars are antigenic. Important modifications of mucin O-glycans include O-acetylation of sialic acid and O-sulfation of galactose and N-acetylglucosamine.

## O-glycan biosynthesis, mucin type core (module M00056, partly present)
Step 1: [Protein]-L-serine + UDP-N-acetyl-D-galactosamine => Tn antigen. UDP-N-acetyl-D-galactosamine + [Protein]-L-serine <=> UDP + Tn antigen (R05907, EC 2.4.1.41). Catalysed by polypeptide N-acetylgalactosaminyltransferase: GALNT12 (104549281), GALNT11 (104549722), GALNT1 (104551540), GALNT3 (104552777), GALNT7 (104553491), GALNT15 (104553603), GALNT14 (104555085), GALNT16 (104555118), GALNT17 (104555272), GALNT2 (104555838), GALNT9 (104555935), GALNT10 (104556640), GALNT4 (104560152), GALNT18 (104561591), GALNT6 (104563199).
Step 2: Tn antigen => Thomsen-Friedenreich antigen. UDP-D-galactose + Tn antigen <=> UDP + Thomsen-Friedenreich antigen (R05908, EC 2.4.1.122). Catalysed by glycoprotein-N-acetylgalactosamine 3-beta-galactosyltransferase: C1GALT1 (104559057); C1GALT1-specific chaperone 1: C1GALT1C1 (104549740).
Step 3: Thomsen-Friedenreich antigen => (Gal)1 (GalNAc)1 (GlcNAc)1 (Ser/Thr)1. UDP-N-acetyl-D-glucosamine + Thomsen-Friedenreich antigen <=> UDP + G00025 (R05912, EC 2.4.1.102). Catalysed by beta-1,3-galactosyl-O-glycosyl-glycoprotein beta-1,6-N-acetylglucosaminyltransferase: GCNT1 (104554032); N-acetylglucosaminyltransferase 3, mucin type: GCNT3 (104562963); beta-1,6-N-acetylglucosaminyltransferase 4: GCNT4 (104560133).
Step 4: From the product of step 1: Tn antigen => (GalNAc)1 (GlcNAc)1 (Ser/Thr)1. Reaction R05909. No gene is listed for this step.
Step 5: (GalNAc)1 (GlcNAc)1 (Ser/Thr)1 => (GalNAc)1 (GlcNAc)2 (Ser/Thr)1. UDP-N-acetyl-D-glucosamine + G00028 <=> UDP + G00029 (R05915, EC 2.4.1.148). Catalysed by N-acetylglucosaminyltransferase 3, mucin type: GCNT3.
Step 6: From the product of step 1: Tn antigen => (GalNAc)1 (GlcNAc)1 (Ser/Thr)1. UDP-N-acetyl-D-glucosamine + Tn antigen <=> UDP + G00031 (R05910, EC 2.4.1.102). Catalysed by beta-1,3-galactosyl-O-glycosyl-glycoprotein beta-1,6-N-acetylglucosaminyltransferase: GCNT1.

## Further reactions
* Tn antigen => Sialyl-Tn antigen. CMP-N-acetylneuraminate + Tn antigen <=> CMP + Sialyl-Tn antigen (R05911, EC 2.4.3.3). Catalysed by alpha-N-acetylgalactosaminide alpha-2,6-sialyltransferase (sialyltransferase 7A): ST6GALNAC1 (104562900).
* Sialyl T antigen => (Gal)1 (GalNAc)1 (Neu5Ac)2 (Ser/Thr)1. CMP-N-acetylneuraminate + Sialyl T antigen <=> CMP + G00027 (R05914, EC 2.4.3.3, 2.4.3.7). Catalysed by N-acetylgalactosaminide alpha-2,6-sialyltransferase (sialyltransferase 7C): ST6GALNAC3 (104554781); N-acetylgalactosaminide alpha-2,6-sialyltransferase (sialyltransferase 7D): ST6GALNAC4 (104552840); alpha-N-acetylgalactosaminide alpha-2,6-sialyltransferase (sialyltransferase 7A): ST6GALNAC1.
* Thomsen-Friedenreich antigen => (Gal)1 (GalNAc)1 (Neu5Ac)1 (Ser/Thr)1. CMP-N-acetylneuraminate + Thomsen-Friedenreich antigen <=> CMP + G10794 (R12704, EC 2.4.3.3). Catalysed by alpha-N-acetylgalactosaminide alpha-2,6-sialyltransferase (sialyltransferase 7A): ST6GALNAC1.
* Thomsen-Friedenreich antigen => (Gal)1 (GalNAc)1 (GlcNAc)1 (Ser/Thr)1. UDP-N-acetyl-D-glucosamine + Thomsen-Friedenreich antigen <=> UDP + G13153 (R12705). Catalysed by beta-1,3-N-acetylglucosaminyltransferase 3: B3GNT3 (104562350).
* (GalNAc)1 (GlcNAc)1 (Ser/Thr)1 => (Gal)1 (GalNAc)1 (GlcNAc)1 (Ser/Thr)1. UDP-D-galactose + G00031 <=> UDP + G00032 (R07628, EC 2.4.1.-). Catalysed by beta-1,4-galactosyltransferase 5: B4GALT5 (104556704).

## Compounds on the reference map, across all species
[Protein]-L-serine; Tn antigen; Thomsen-Friedenreich antigen; (Gal)1 (GalNAc)1 (GlcNAc)1 (Ser/Thr)1; Sialyl T antigen; (Gal)1 (GalNAc)1 (Neu5Ac)2 (Ser/Thr)1; (GalNAc)1 (GlcNAc)1 (Ser/Thr)1; (GalNAc)1 (GlcNAc)2 (Ser/Thr)1; (GalNAc)2 (Ser/Thr)1; (GalNAc)1 (GlcNAc)1 (Ser/Thr)1; (Gal)1 (GalNAc)1 (GlcNAc)1 (Ser/Thr)1; (GalNAc)2 (Ser/Thr)1; (Gal)1 (GalNAc)1 (Ser/Thr)1; Sialyl-Tn antigen; UDP-N-acetyl-D-galactosamine; (Gal)1 (GalNAc)1 (Neu5Ac)1 (Ser/Thr)1; (Gal)1 (GalNAc)1 (GlcNAc)1 (Ser/Thr)1

## Related pathways
* Glycosaminoglycan biosynthesis - keratan sulfate
